CoA synthesis in Klebsiella oxytoca ICU1 2b
Subsystem of AGORA2 Klebsiella oxytoca ICU1 2b, a genome-scale metabolic model of Klebsiella oxytoca ICU1 2b, version 2.01. It holds 11 reactions and 13 genes.
Reactions are grouped by the subsystem they have in other AGORA2 strains.

1. 3-methyl-2-oxobutanoate hydroxymethyltransferase (MOHMT), EC 2.1.2.11
   3-methyl-2-oxobutanoate + H2O + 5,10-Methylenetetrahydrofolate → 2-Dehydropantoate + 5,6,7,8-Tetrahydrofolate  (cytoplasm)
   Genes: Klebsiella_oxytoca_ICU1_2b__.RAST.CDS.3689

2. 2 dehydropantoate 2 reductase (DPRr), EC 1.1.1.169
   2-Dehydropantoate + H+ + NADPH ⇌ NADP+ + (R)-Pantoate  (cytoplasm)
   Genes: Klebsiella_oxytoca_ICU1_2b__.RAST.CDS.3509 or Klebsiella_oxytoca_ICU1_2b__.RAST.CDS.825 or Klebsiella_oxytoca_ICU1_2b__.RAST.CDS.2163 or Klebsiella_oxytoca_ICU1_2b__.RAST.CDS.1037

3. pantothenate synthase (PANTS), EC 6.3.2.1
   beta-alanine + ATP + (R)-Pantoate → AMP + H+ + (R)-Pantothenate + Diphosphate  (cytoplasm)
   Genes: Klebsiella_oxytoca_ICU1_2b__.RAST.CDS.3688

4. Pantothenate Kinase (PNTK), EC 2.7.1.33
   ATP + (R)-Pantothenate → D-4-Phosphopantothenate + ADP + H+  (cytoplasm)
   Genes: Klebsiella_oxytoca_ICU1_2b__.RAST.CDS.3820

5. Phosphopantothenate-Cysteine Ligase (PPNCL3), EC 6.3.2.-, 6.3.2.5
   D-4-Phosphopantothenate + ATP + L-cysteine → N-((R)-4-Phosphopantothenoyl)-L-cysteine + AMP + H+ + Diphosphate  (cytoplasm)
   Genes: Klebsiella_oxytoca_ICU1_2b__.RAST.CDS.5311

6. Phosphopantothenoylcysteine Decarboxylase (PPCDC), EC 4.1.1.36
   N-((R)-4-Phosphopantothenoyl)-L-cysteine + H+ → CO2 + Pantetheine 4-phosphate  (cytoplasm)
   Genes: Klebsiella_oxytoca_ICU1_2b__.RAST.CDS.5311 and Klebsiella_oxytoca_ICU1_2b__.RAST.CDS.5311

7. Phosphopantetheine Adenylyltransferase (Ec 2.7.7.3) (PTPAT)
   ATP + H+ + Pantetheine 4-phosphate → Dephospho-CoA + Diphosphate  (cytoplasm)
   Genes: Klebsiella_oxytoca_ICU1_2b__.RAST.CDS.5306

8. Dephospho Coenzyme A Kinase (DPCOAK), EC 2.7.1.24
   ATP + Dephospho-CoA → ADP + CoA + H+  (cytoplasm)
   Genes: Klebsiella_oxytoca_ICU1_2b__.RAST.CDS.3653

9. (R)-4-Phosphopantothenate:L-Cysteine Ligase Ec:6.3.2.5 (r0671)
   D-4-Phosphopantothenate + CTP + L-cysteine → N-((R)-4-Phosphopantothenoyl)-L-cysteine + CMP + H+ + Diphosphate  (cytoplasm)
   Genes: Klebsiella_oxytoca_ICU1_2b__.RAST.CDS.5311

10. acyl-carrier protein synthase (ACPS1), EC 2.7.8.7
   apoprotein + CoA → acyl carrier protein + H+ + adenosine 3,5-bismonophosphate(4-)  (cytoplasm)
   Genes: Klebsiella_oxytoca_ICU1_2b__.RAST.CDS.1043 or Klebsiella_oxytoca_ICU1_2b__.RAST.CDS.829

11. [acyl-carrier-protein] phosphodiesterase (ACPpds), EC 3.1.4.14
   acyl carrier protein + H2O → apoprotein + H+ + Pantetheine 4-phosphate  (cytoplasm)
   Genes: Klebsiella_oxytoca_ICU1_2b__.RAST.CDS.1012

Genes: Klebsiella_oxytoca_ICU1_2b__.RAST.CDS.1043, Klebsiella_oxytoca_ICU1_2b__.RAST.CDS.829, Klebsiella_oxytoca_ICU1_2b__.RAST.CDS.1012, Klebsiella_oxytoca_ICU1_2b__.RAST.CDS.3653, Klebsiella_oxytoca_ICU1_2b__.RAST.CDS.3509, Klebsiella_oxytoca_ICU1_2b__.RAST.CDS.825, Klebsiella_oxytoca_ICU1_2b__.RAST.CDS.2163, Klebsiella_oxytoca_ICU1_2b__.RAST.CDS.1037, Klebsiella_oxytoca_ICU1_2b__.RAST.CDS.3689, Klebsiella_oxytoca_ICU1_2b__.RAST.CDS.3688, Klebsiella_oxytoca_ICU1_2b__.RAST.CDS.3820, Klebsiella_oxytoca_ICU1_2b__.RAST.CDS.5311, Klebsiella_oxytoca_ICU1_2b__.RAST.CDS.5306